Organism: Deinococcus cellulosilyticus NBRC 106333 = KACC 11606. Proteins placed by automatic annotation (unreviewed entries).

Sub-pathway: D-alanine from L-alanine
Step 1 of 1: alanine racemase (EC 5.1.1.1). Genes: alr (DC3_30630, A0A511N4M8)
  L-alanine = D-alanine [RHEA:20249]

Pathway: D-alanine biosynthesis (amino-acid biosynthesis) in Deinococcus cellulosilyticus NBRC 106333 = KACC 11606.
